Cobalamin transport and metabolism - Chrysemys picta (western painted turtle)
KEGG pathway cpic04980
Organism: Chrysemys picta (western painted turtle) (Eukaryotes > Animals > Reptiles > Testudines)
Genes are placed on KEGG's reference pathway by orthology. The organism may not use every step.
Class: Organismal Systems > Digestive system

Interactions and regulation (reference wiring, genes placed by orthology):
- Key: -> activation, -| inhibition, => induced expression, =| repressed expression, --- binding, -+- dissociation, ..> indirect effect, -/- lost interaction, ... state change.
- TCN1 --- Cyanocobalamin/Methylcobalamin/Cobamide coenzyme
- ZNF76/ZNF143 --- HCFC1
- ZNF76/ZNF143 is linked to THAP11 (relation type not given)
- HCFC1 => MMACHC
- MMAB -> Cob(II)alamin (binding/association)
- Cobamide coenzyme -> MMUT
- Cobamide coenzyme --- MMAA
- MMAA --- MMUT
- CBLIF --- Cyanocobalamin/Methylcobalamin/Cobamide coenzyme
- TCN2 --- Cyanocobalamin/Methylcobalamin/Cobamide coenzyme
- TCN2 -+- Cyanocobalamin/Methylcobalamin/Cobamide coenzyme
- Hydroxocobalamin/Cyanocobalamin/Methylcobalamin -> MMACHC (binding/association)
- Cob(II)alamin --- MMADHC
- Cob(II)alamin -> MMADHC (binding/association)
- MMADHC ... Cob(II)alamin
- [Methionine synthase]-cob(II)alamin -> MTRR (binding/association)

Genes:
- MTR (101953789): methionine synthase [K00548; EC 2.1.1.13]
- MTRR (101951331): methionine synthase reductase [K00597; EC 1.16.1.8]
- MMAB (101938924): cob(I)alamin adenosyltransferase [K00798; EC 2.5.1.17]
- MMUT (101950188): methylmalonyl-CoA mutase, mitochondrial [K01847; EC 5.4.99.2]
- ABCD4 (101953341): lysosomal cobalamin transporter ABCD4 isoform X3 [K05678; EC 7.6.2.8]
- MMAA (101942507): GTPase [K07588; EC 3.6.5.-]
- PRDX1 (101951902): peroxiredoxin-1 [K13279; EC 1.11.1.24]
- CBLIF (112059083): gastric intrinsic factor [K14615]
- LMBRD1 (101951818): LMBR1 domain-containing protein 1 [K14617]
- MMACHC (101952441): cyanocobalamin reductase (cyanide-eliminating) / alkylcobalamin dealkylase [K14618; EC 1.16.1.6, 2.5.1.151]
- TCN2 (101934919): transcobalamin-2 [K14619]
- HCFC1 (101937023): host cell factor 1 [K14966]
- ZNF76 (101938891): zinc finger protein 143/76 [K20828]
- ZNF143 (101944997): zinc finger protein 143/76 [K20828]
- THAP11 (103306644): THAP domain-containing protein 11 [K23211]
- TCN1 (101953459): transcobalamin-1 [K25741]
- MMADHC (101937922): cobalamin trafficking protein CblD [K26006]
